Regulon: Araha.6257s0001 targets
Species: Arabidopsis halleri
Database: PlantRegMap
Method: promoter motif matches that lie in conserved elements or pass the FunTFBS conservation filter

Targets with a functional binding site (FunTFBS) (290):
Araha.0024s0006, Araha.0281s0005, Araha.0293s0004, Araha.0391s0001, Araha.0499s0002, Araha.0503s0007, Araha.0568s0003, Araha.0602s0018, Araha.0620s0001, Araha.0626s0010, Araha.0838s0010, Araha.0838s0011, Araha.10136s0003, Araha.10159s0001, Araha.10219s0005, Araha.10230s0004, Araha.10230s0005, Araha.10294s0007, Araha.10304s0001, Araha.10369s0003, Araha.1062s0009, Araha.10766s0008, Araha.10781s0001, Araha.10789s0012, Araha.11097s0012,
Araha.11201s0007, Araha.11242s0003, Araha.11285s0001, Araha.11325s0004, Araha.11355s0002, Araha.11357s0010, Araha.1135s0008, Araha.1138s0014, Araha.1138s0023, Araha.1138s0024, Araha.11451s0009, Araha.11615s0003, Araha.11615s0004, Araha.1164s0010, Araha.11735s0004, Araha.11737s0019, Araha.11828s0012, Araha.12057s0003, Araha.12073s0001, Araha.12073s0006, Araha.12073s0007, Araha.12210s0013, Araha.12210s0014, Araha.12581s0006, Araha.12632s0020,
Araha.12648s0001, Araha.12666s0013, Araha.12666s0016, Araha.12666s0017, Araha.12776s0001, Araha.12795s0010, Araha.12798s0010, Araha.12857s0004, Araha.12857s0005, Araha.1304s0008, Araha.13360s0006, Araha.13672s0008, Araha.13672s0009, Araha.13672s0010, Araha.13924s0004, Araha.14182s0005, Araha.1421s0002, Araha.14319s0002, Araha.1435s0009, Araha.14387s0012, Araha.14419s0001, Araha.14758s0006, Araha.1503s0004, Araha.15123s0003, Araha.1523s0001,
Araha.15314s0002, Araha.15627s0010, Araha.15705s0007, Araha.1578s0017, Araha.1578s0023, Araha.1578s0024, Araha.1578s0033, Araha.1578s0034, Araha.1578s0035, Araha.1589s0002, Araha.15933s0001, Araha.1602s0009, Araha.1602s0010, Araha.1610s0003, Araha.16445s0004, Araha.16597s0003, Araha.16647s0006, Araha.16647s0007, Araha.16719s0001, Araha.17306s0001, Araha.17454s0007, Araha.17470s0003, Araha.17616s0002, Araha.17962s0002, Araha.18038s0001,
Araha.1819s0004, Araha.18278s0005, Araha.18293s0002, Araha.1835s0003, Araha.18448s0004, Araha.18756s0009, Araha.19157s0007, Araha.19350s0003, Araha.19350s0010, Araha.19350s0012, Araha.19476s0002, Araha.1949s0008, Araha.1949s0009, Araha.1964s0008, Araha.20765s0005, Araha.21147s0002, Araha.21176s0004, Araha.21372s0001, Araha.2152s0027, Araha.2210s0004, Araha.2214s0001, Araha.22283s0002, Araha.22300s0007, Araha.22310s0002, Araha.2249s0008,
Araha.2280s0009, Araha.22999s0005, Araha.22999s0006, Araha.2310s0001, Araha.23208s0011, Araha.2363s0005, Araha.2389s0026, Araha.24198s0001, Araha.24621s0002, Araha.2474s0013, Araha.2490s0023, Araha.2506s0016, Araha.2506s0017, Araha.25299s0013, Araha.25486s0002, Araha.25491s0006, Araha.25676s0018, Araha.25971s0005, Araha.2597s0015, Araha.2615s0002, Araha.26165s0002, Araha.2674s0001, Araha.2676s0001, Araha.26860s0005, Araha.2687s0003,
Araha.2687s0010, Araha.26942s0006, Araha.27592s0003, Araha.2769s0012, Araha.2773s0003, Araha.2779s0002, Araha.28036s0002, Araha.28134s0003, Araha.28134s0004, Araha.2816s0005, Araha.28413s0001, Araha.28487s0006, Araha.28810s0001, Araha.28944s0004, Araha.28944s0005, Araha.29161s0006, Araha.29531s0010, Araha.2965s0005, Araha.30022s0010, Araha.30680s0007, Araha.30828s0002, Araha.3093s0010, Araha.3093s0019, Araha.31158s0003, Araha.31166s0002,
Araha.31314s0002, Araha.3134s0002, Araha.31673s0008, Araha.31673s0009, Araha.3199s0022, Araha.3205s0020, Araha.3205s0021, Araha.3205s0025, Araha.3248s0002, Araha.3284s0004, Araha.32949s0003, Araha.3362s0049, Araha.3362s0050, Araha.3403s0010, Araha.3403s0011, Araha.3417s0001, Araha.35300s0005, Araha.35607s0006, Araha.35673s0004, Araha.3597s0011, Araha.3597s0017, Araha.36677s0001, Araha.3696s0016, Araha.37601s0001, Araha.3802s0003,
Araha.38372s0001, Araha.3837s0017, Araha.3845s0006, Araha.38628s0002, Araha.3931s0005, Araha.4024s0016, Araha.4066s0005, Araha.4066s0006, Araha.4138s0002, Araha.4194s0007, Araha.4229s0007, Araha.4229s0008, Araha.4235s0013, Araha.4235s0014, Araha.4260s0003, Araha.4260s0005, Araha.4300s0005, Araha.4300s0012, Araha.4309s0017, Araha.4425s0023, Araha.44914s0003, Araha.4538s0015, Araha.4629s0011, Araha.4629s0012, Araha.4706s0001,
Araha.4747s0010, Araha.4820s0018, Araha.4857s0001, Araha.4880s0001, Araha.4949s0001, Araha.5052s0034, Araha.5052s0039, Araha.5099s0004, Araha.5099s0008, Araha.5144s0002, Araha.5150s0004, Araha.5150s0008, Araha.53259s0002, Araha.5366s0014, Araha.5382s0003, Araha.54171s0003, Araha.5509s0001, Araha.5599s0008, Araha.5658s0002, Araha.57288s0003, Araha.57496s0002, Araha.5821s0011, Araha.5821s0012, Araha.5954s0002, Araha.5988s0001,
Araha.6032s0009, Araha.6174s0017, Araha.6352s0003, Araha.6365s0013, Araha.6365s0014, Araha.6467s0010, Araha.6538s0003, Araha.6761s0005, Araha.6774s0002, Araha.6840s0003, Araha.7254s0009, Araha.7369s0011, Araha.7369s0012, Araha.7389s0002, Araha.7395s0002, Araha.7399s0004, Araha.7406s0010, Araha.7406s0026, Araha.7500s0001, Araha.7513s0016, Araha.7640s0001, Araha.7743s0002, Araha.7805s0003, Araha.7805s0004, Araha.7894s0003,
Araha.7900s0003, Araha.7902s0003, Araha.7904s0006, Araha.7904s0009, Araha.8269s0006, Araha.8312s0002, Araha.8372s0002, Araha.8553s0005, Araha.8636s0002, Araha.8926s0002, Araha.9061s0004, Araha.9274s0004, Araha.9375s0008, Araha.9442s0005, Araha.9617s0009

Targets with a motif in a conserved element (786):
Araha.0028s0009, Araha.0049s0003, Araha.0049s0004, Araha.0138s0003, Araha.0138s0006, Araha.0138s0009, Araha.0297s0005, Araha.0297s0010, Araha.0297s0011, Araha.0299s0003, Araha.0303s0014, Araha.0303s0016, Araha.0310s0007, Araha.0310s0008, Araha.0317s0001, Araha.0358s0005, Araha.0363s0009, Araha.0386s0004, Araha.0391s0010, Araha.0393s0004, Araha.0398s0001, Araha.0403s0003, Araha.0408s0009, Araha.0443s0003, Araha.0482s0002,
Araha.0550s0001, Araha.0550s0004, Araha.0550s0014, Araha.0550s0039, Araha.0550s0049, Araha.0550s0054, Araha.0602s0008, Araha.0602s0011, Araha.0602s0012, Araha.0620s0012, Araha.0625s0001, Araha.0625s0007, Araha.0626s0013, Araha.0642s0003, Araha.0650s0014, Araha.0665s0004, Araha.0689s0017, Araha.0689s0019, Araha.0765s0001, Araha.0765s0009, Araha.0783s0009, Araha.0796s0001, Araha.0838s0008, Araha.0838s0009, Araha.0846s0001,
Araha.0846s0002, Araha.0846s0003, Araha.0850s0003, Araha.0877s0001, Araha.0881s0005, Araha.0881s0006, Araha.0881s0016, Araha.0881s0017, Araha.0887s0003, Araha.0947s0001, Araha.0948s0002, Araha.0971s0006, Araha.0971s0007, Araha.0971s0013, Araha.10037s0004, Araha.1006s0004, Araha.10072s0010, Araha.10079s0002, Araha.10079s0005, Araha.10082s0004, Araha.10122s0001, Araha.10219s0004, Araha.10220s0003, Araha.10230s0002, Araha.10249s0002,
Araha.10262s0002, Araha.10283s0002, Araha.10286s0002, Araha.10310s0008, Araha.10371s0007, Araha.10371s0010, Araha.10440s0002, Araha.10518s0007, Araha.10564s0006, Araha.10564s0007, Araha.1057s0004, Araha.10590s0001, Araha.10643s0004, Araha.10643s0005, Araha.10643s0014, Araha.10683s0001, Araha.10709s0004, Araha.10723s0006, Araha.10736s0011, Araha.10766s0006, Araha.10766s0007, Araha.10772s0002, Araha.10772s0003, Araha.10780s0003, Araha.10781s0002,
Araha.10789s0002, Araha.10817s0001, Araha.1084s0004, Araha.1084s0011, Araha.1084s0042, Araha.1084s0043, Araha.1084s0045, Araha.1084s0047, Araha.1084s0048, Araha.10862s0007, Araha.10914s0008, Araha.10973s0011, Araha.11010s0004, Araha.11024s0006, Araha.11100s0001, Araha.11100s0002, Araha.11129s0005, Araha.1122s0001, Araha.1122s0002, Araha.11325s0001, Araha.11355s0009, Araha.1138s0009, Araha.1138s0011, Araha.1138s0012, Araha.11408s0001,
Araha.11492s0014, Araha.1159s0002, Araha.11735s0005, Araha.11754s0001, Araha.11754s0002, Araha.11754s0003, Araha.11782s0003, Araha.11782s0004, Araha.11900s0001, Araha.11917s0005, Araha.11938s0002, Araha.1196s0006, Araha.12033s0001, Araha.12053s0002, Araha.12053s0015, Araha.12090s0003, Araha.12093s0001, Araha.12133s0001, Araha.12133s0002, Araha.12133s0004, Araha.12133s0005, Araha.12216s0003, Araha.12240s0002, Araha.12255s0006, Araha.12281s0005,
Araha.12285s0004, Araha.12445s0009, Araha.12450s0004, Araha.12450s0005, Araha.12450s0006, Araha.12450s0007, Araha.12520s0006, Araha.12520s0008, Araha.1252s0013, Araha.1252s0020, Araha.12605s0014, Araha.12619s0008, Araha.12643s0002, Araha.12661s0003, Araha.12666s0008, Araha.12666s0011, Araha.12666s0014, Araha.12684s0002, Araha.12732s0022, Araha.12776s0014, Araha.12795s0005, Araha.12795s0011, Araha.12798s0005, Araha.12857s0001, Araha.12913s0006,
Araha.12970s0005, Araha.1298s0018, Araha.1304s0011, Araha.13116s0007, Araha.13135s0003, Araha.13158s0001, Araha.13232s0005, Araha.1323s0021, Araha.1329s0002, Araha.1329s0003, Araha.1329s0004, Araha.13360s0007, Araha.13406s0005, Araha.13412s0006, Araha.13428s0005, Araha.13516s0004, Araha.13521s0005, Araha.13526s0001, Araha.13526s0004, Araha.13526s0005, Araha.13532s0002, Araha.13532s0005, Araha.13578s0002, Araha.13660s0003, Araha.13692s0001,
Araha.13692s0016, Araha.13692s0019, Araha.13692s0020, Araha.13692s0022, Araha.13692s0024, Araha.13696s0009, Araha.13696s0010, Araha.13696s0011, Araha.1373s0013, Araha.13825s0007, Araha.13825s0008, Araha.1389s0001, Araha.13904s0003, Araha.13924s0005, Araha.13949s0006, Araha.1407s0001, Araha.1407s0021, Araha.1407s0039, Araha.1407s0044, Araha.1407s0045, Araha.1412s0004, Araha.1412s0011, Araha.14169s0012, Araha.14174s0003, Araha.14227s0013,
Araha.14319s0010, Araha.14366s0004, Araha.14387s0007, Araha.14397s0002, Araha.14411s0002, Araha.14473s0008, Araha.14574s0002, Araha.14656s0006, Araha.14704s0001, Araha.1474s0003, Araha.14754s0004, Araha.14758s0012, Araha.14803s0004, Araha.14819s0004, Araha.1486s0003, Araha.14899s0001, Araha.1503s0009, Araha.15162s0004, Araha.15174s0004, Araha.15352s0006, Araha.15383s0008, Araha.15429s0007, Araha.15447s0003, Araha.15627s0025, Araha.15627s0026,
Araha.15719s0013, Araha.15891s0002, Araha.1590s0001, Araha.15990s0001, Araha.16057s0002, Araha.1610s0002, Araha.16112s0001, Araha.1612s0020, Araha.1614s0002, Araha.1615s0009, Araha.1615s0010, Araha.1615s0017, Araha.1615s0018, Araha.16220s0003, Araha.16250s0001, Araha.16261s0011, Araha.16400s0009, Araha.16400s0010, Araha.1643s0001, Araha.1644s0004, Araha.16452s0001, Araha.1657s0007, Araha.1658s0004, Araha.1658s0005, Araha.16649s0004,
Araha.16649s0005, Araha.16775s0001, Araha.16775s0003, Araha.16804s0013, Araha.16849s0005, Araha.17006s0013, Araha.17083s0003, Araha.17178s0006, Araha.17267s0003, Araha.17303s0001, Araha.1735s0004, Araha.17390s0003, Araha.17420s0009, Araha.1744s0005, Araha.17452s0003, Araha.17454s0008, Araha.17461s0005, Araha.17470s0007, Araha.17613s0006, Araha.17616s0008, Araha.17647s0001, Araha.17667s0003, Araha.1773s0007, Araha.17825s0001, Araha.1786s0003,
Araha.17897s0002, Araha.17969s0003, Araha.17972s0001, Araha.18004s0014, Araha.18064s0001, Araha.1811s0002, Araha.18229s0003, Araha.18319s0004, Araha.1835s0006, Araha.1845s0002, Araha.1854s0002, Araha.1854s0004, Araha.18703s0005, Araha.18703s0006, Araha.18723s0004, Araha.18811s0001, Araha.18811s0002, Araha.18842s0003, Araha.18846s0003, Araha.18890s0008, Araha.18939s0005, Araha.18948s0001, Araha.18996s0001, Araha.1905s0002, Araha.1906s0011,
Araha.1911s0001, Araha.19286s0001, Araha.1956s0005, Araha.1976s0007, Araha.19790s0001, Araha.19845s0004, Araha.19845s0017, Araha.19885s0002, Araha.19901s0001, Araha.19926s0004, Araha.19926s0006, Araha.19997s0004, Araha.20259s0002, Araha.20405s0001, Araha.20468s0009, Araha.20468s0010, Araha.20468s0011, Araha.2050s0006, Araha.20560s0002, Araha.20560s0012, Araha.20565s0002, Araha.20697s0003, Araha.20713s0001, Araha.20713s0002, Araha.20719s0001,
Araha.20765s0006, Araha.20807s0004, Araha.20846s0006, Araha.2099s0007, Araha.2099s0012, Araha.21010s0002, Araha.21010s0010, Araha.21010s0011, Araha.21058s0001, Araha.21152s0001, Araha.21176s0006, Araha.2120s0004, Araha.2120s0005, Araha.2152s0008, Araha.2152s0033, Araha.21615s0003, Araha.21679s0002, Araha.2177s0001, Araha.21828s0006, Araha.21828s0008, Araha.2210s0010, Araha.2210s0020, Araha.22119s0003, Araha.2214s0013, Araha.22229s0001,
Araha.22229s0004, Araha.2224s0004, Araha.2258s0009, Araha.22650s0003, Araha.22702s0002, Araha.2280s0001, Araha.2280s0011, Araha.2287s0005, Araha.2295s0007, Araha.2296s0006, Araha.2321s0001, Araha.23368s0008, Araha.23368s0017, Araha.2361s0001, Araha.2361s0007, Araha.2363s0006, Araha.2368s0001, Araha.2389s0006, Araha.24506s0008, Araha.2452s0003, Araha.2459s0008, Araha.24635s0005, Araha.24682s0002, Araha.24682s0003, Araha.2471s0011,
Araha.24867s0004, Araha.2490s0011, Araha.25089s0009, Araha.25182s0006, Araha.25182s0007, Araha.2546s0001, Araha.2549s0003, Araha.2549s0010, Araha.25503s0001, Araha.25503s0002, Araha.25567s0001, Araha.2556s0002, Araha.2561s0016, Araha.2561s0017, Araha.25874s0001, Araha.25874s0012, Araha.2592s0004, Araha.26132s0001, Araha.26207s0002, Araha.26360s0002, Araha.2637s0021, Araha.26713s0003, Araha.26867s0001, Araha.2687s0008, Araha.26933s0001,
Araha.26942s0003, Araha.26979s0002, Araha.2699s0003, Araha.2699s0007, Araha.27115s0002, Araha.2719s0001, Araha.2719s0005, Araha.2722s0016, Araha.27235s0003, Araha.27235s0004, Araha.27235s0005, Araha.27301s0001, Araha.27544s0002, Araha.27544s0003, Araha.27649s0002, Araha.2773s0002, Araha.2773s0012, Araha.2773s0013, Araha.2773s0023, Araha.27834s0002, Araha.2788s0003, Araha.2817s0013, Araha.28272s0006, Araha.2832s0003, Araha.28394s0001,
Araha.2878s0004, Araha.29284s0008, Araha.29384s0003, Araha.29413s0002, Araha.29531s0001, Araha.3015s0004, Araha.3015s0005, Araha.30213s0005, Araha.30213s0006, Araha.3034s0013, Araha.3055s0004, Araha.3055s0005, Araha.3063s0003, Araha.30680s0001, Araha.3093s0006, Araha.3093s0028, Araha.3105s0010, Araha.3111s0011, Araha.3113s0003, Araha.31158s0004, Araha.31279s0004, Araha.31279s0005, Araha.3134s0013, Araha.31379s0003, Araha.3199s0023,
Araha.3202s0015, Araha.3212s0009, Araha.32546s0005, Araha.32599s0003, Araha.3271s0002, Araha.3284s0017, Araha.3287s0008, Araha.3287s0020, Araha.32978s0004, Araha.33222s0004, Araha.33356s0002, Araha.33366s0006, Araha.33615s0005, Araha.3362s0009, Araha.3390s0006, Araha.33985s0006, Araha.3403s0016, Araha.34496s0004, Araha.3449s0002, Araha.3451s0006, Araha.3451s0016, Araha.3451s0020, Araha.3451s0021, Araha.34789s0002, Araha.34789s0007,
Araha.34834s0004, Araha.34912s0002, Araha.3515s0002, Araha.35193s0002, Araha.3539s0018, Araha.3539s0019, Araha.3539s0023, Araha.35400s0008, Araha.35537s0002, Araha.3556s0007, Araha.35607s0007, Araha.35607s0010, Araha.35607s0012, Araha.35795s0002, Araha.35929s0002, Araha.36719s0001, Araha.3702s0003, Araha.3702s0009, Araha.3702s0010, Araha.3702s0011, Araha.3726s0003, Araha.37601s0002, Araha.37601s0003, Araha.3761s0002, Araha.3842s0002,
Araha.3842s0008, Araha.3845s0008, Araha.3845s0009, Araha.3845s0010, Araha.3859s0001, Araha.38602s0002, Araha.3864s0003, Araha.38650s0002, Araha.3868s0003, Araha.3868s0005, Araha.39079s0006, Araha.39079s0007, Araha.3916s0007, Araha.3931s0007, Araha.3931s0008, Araha.3974s0012, Araha.3975s0012, Araha.3975s0015, Araha.3975s0016, Araha.40035s0003, Araha.40049s0003, Araha.40216s0002, Araha.4024s0010, Araha.4027s0010, Araha.4056s0011,
Araha.4056s0012, Araha.4080s0005, Araha.4092s0016, Araha.41220s0005, Araha.41220s0006, Araha.4194s0006, Araha.4197s0002, Araha.4197s0004, Araha.4197s0008, Araha.4197s0012, Araha.4200s0007, Araha.4229s0019, Araha.4235s0024, Araha.4238s0004, Araha.4249s0012, Araha.42531s0005, Araha.42598s0001, Araha.4260s0006, Araha.4262s0010, Araha.4280s0001, Araha.4299s0005, Araha.4309s0007, Araha.4353s0002, Araha.4365s0006, Araha.43717s0004,
Araha.43914s0001, Araha.43982s0003, Araha.4414s0015, Araha.4425s0007, Araha.4425s0029, Araha.4425s0033, Araha.4430s0001, Araha.4486s0005, Araha.4486s0006, Araha.44914s0002, Araha.4507s0015, Araha.4531s0020, Araha.4532s0004, Araha.4571s0003, Araha.46068s0001, Araha.4629s0014, Araha.4629s0029, Araha.46415s0001, Araha.4673s0004, Araha.4673s0005, Araha.4706s0023, Araha.4706s0029, Araha.4744s0001, Araha.4765s0008, Araha.4790s0002,
Araha.4802s0007, Araha.4820s0012, Araha.4820s0020, Araha.4834s0002, Araha.4847s0002, Araha.4860s0007, Araha.48675s0010, Araha.48675s0015, Araha.4881s0001, Araha.4931s0006, Araha.4940s0006, Araha.5002s0005, Araha.5008s0004, Araha.5030s0001, Araha.5052s0007, Araha.5052s0008, Araha.5052s0011, Araha.5052s0031, Araha.50753s0003, Araha.5127s0001, Araha.51984s0004, Araha.5199s0001, Araha.52102s0001, Araha.5259s0003, Araha.5259s0004,
Araha.5259s0009, Araha.5318s0005, Araha.5348s0010, Araha.5366s0006, Araha.5376s0002, Araha.5485s0014, Araha.5497s0005, Araha.5498s0026, Araha.5499s0005, Araha.5509s0003, Araha.5509s0005, Araha.5509s0006, Araha.5540s0013, Araha.5618s0016, Araha.5636s0006, Araha.5658s0013, Araha.5748s0001, Araha.5777s0005, Araha.5787s0002, Araha.5787s0003, Araha.57891s0003, Araha.5789s0002, Araha.5856s0007, Araha.5904s0001, Araha.5929s0004,
Araha.5942s0006, Araha.5988s0007, Araha.6003s0001, Araha.6019s0001, Araha.6022s0014, Araha.6040s0004, Araha.6074s0003, Araha.6094s0004, Araha.6095s0002, Araha.6115s0002, Araha.6120s0004, Araha.6152s0005, Araha.6170s0002, Araha.6174s0003, Araha.6174s0024, Araha.6174s0031, Araha.6196s0008, Araha.6257s0002, Araha.6257s0013, Araha.6365s0009, Araha.6366s0001, Araha.6366s0003, Araha.6366s0004, Araha.6418s0002, Araha.6424s0013,
Araha.6424s0014, Araha.6429s0003, Araha.6467s0017, Araha.6502s0004, Araha.6515s0002, Araha.6556s0006, Araha.6556s0008, Araha.6678s0007, Araha.6678s0008, Araha.6699s0007, Araha.6699s0011, Araha.6699s0013, Araha.6699s0015, Araha.6740s0008, Araha.6742s0004, Araha.6751s0001, Araha.6761s0010, Araha.6808s0003, Araha.6832s0002, Araha.6832s0003, Araha.6834s0003, Araha.6837s0001, Araha.6929s0003, Araha.6997s0006, Araha.7037s0002,
Araha.7037s0003, Araha.7037s0009, Araha.7206s0010, Araha.7206s0011, Araha.7206s0012, Araha.7363s0002, Araha.7406s0003, Araha.7513s0017, Araha.7551s0008, Araha.7562s0001, Araha.7612s0009, Araha.7612s0016, Araha.7640s0009, Araha.7683s0007, Araha.7683s0008, Araha.7720s0002, Araha.7743s0003, Araha.7743s0004, Araha.7747s0007, Araha.7834s0004, Araha.7837s0023, Araha.7900s0006, Araha.7904s0014, Araha.7904s0017, Araha.7904s0018,
Araha.7961s0007, Araha.7999s0001, Araha.7999s0005, Araha.8092s0006, Araha.8162s0003, Araha.8237s0002, Araha.8306s0001, Araha.8306s0008, Araha.8400s0003, Araha.8400s0005, Araha.8409s0007, Araha.8415s0003, Araha.8490s0010, Araha.8490s0011, Araha.8490s0014, Araha.8578s0004, Araha.8671s0008, Araha.8689s0017, Araha.8705s0006, Araha.8729s0004, Araha.8755s0009, Araha.8755s0010, Araha.8792s0003, Araha.8824s0001, Araha.8824s0002,
Araha.8902s0003, Araha.8967s0004, Araha.9057s0010, Araha.9087s0012, Araha.9128s0001, Araha.9128s0002, Araha.9182s0004, Araha.9182s0007, Araha.9216s0001, Araha.9361s0003, Araha.9375s0006, Araha.9394s0005, Araha.9424s0003, Araha.9436s0002, Araha.9455s0002, Araha.9474s0002, Araha.9507s0012, Araha.9515s0001, Araha.9544s0002, Araha.9570s0014, Araha.9576s0001, Araha.9614s0012, Araha.9614s0013, Araha.9617s0002, Araha.9637s0001,
Araha.9736s0001, Araha.9740s0001, Araha.9776s0004, Araha.9776s0005, Araha.9836s0001, Araha.9836s0002, Araha.9836s0003, Araha.9852s0003, Araha.9852s0004, Araha.9852s0009, Araha.9950s0006
